# Renin-angiotensin system - Echinops telfairi (small Madagascar hedgehog)
KEGG pathway etf04614
Organism: Echinops telfairi (small Madagascar hedgehog) (Eukaryotes > Animals > Mammals > other Eutheria)
The steps and any description are KEGG's general ones. This genome's genes are matched to them by orthology.
Class: Organismal Systems > Endocrine system

The renin-angiotensin system (RAS) is a peptidergic system with endocrine characteristics regarding to the regulation of the blood pressure and hydro-electrolytic balance. In the classical RAS, the enzyme renin cleaves its substrate angiotensinogen (Agt) forming the decapeptide angiotensin I that is in turn cleaved by angiotensin-converting enzyme (ACE) to produce the angiotensin II (Ang II), a key player of this system. Ang II activates its AT1 receptor (AT1R), the principal receptor that mediates the majority of the known actions of Ang II in the kidney, including vasoconstriction, renal sodium (Na+) reabsorption, and aldosterone secretion, increasing blood pressure and contributing to the development of hypertension. In addition to (ACE)/Ang II/AT1R and AT2R axis, other signaling pathways in the RAS, such as ACE2/angiotensin-(1-7)/Mas and Ang IV/IRAP, and other active peptide of the RAS, with physiological relevance as Ang III, Ang A and alamandine, are now widely recognized.

Interactions and regulation (reference wiring, genes placed by orthology)
Angiotensin (1-7) activates MAS1.
REN activates ATP6AP2.
Angiotensin II activates AGTR2 and AGTR1.
Angiotensin A activates AGTR2 and AGTR1.
Angiotensin IV activates LNPEP.
Angiotensin III activates AGTR2 and AGTR1.

Genes
LNPEP (101651260): leucyl-cystinyl aminopeptidase isoform X1 [K01257; EC 3.4.11.3]
101656382: angiotensin-converting enzyme [K01283; EC 3.4.15.1]
101656494: angiotensin-converting enzyme-like protein Ace3 [K01283; EC 3.4.15.1]
PRCP (101648882): lysosomal Pro-X carboxypeptidase [K01285; EC 3.4.16.2]
101647487: cathepsin G [K01319; EC 3.4.21.20]
PREP (101650064): prolyl endopeptidase [K01322; EC 3.4.21.26]
101656202: kallikrein-1-like [K01325; EC 3.4.21.35]
CMA1 (101640954): chymase isoform X2 [K01329; EC 3.4.21.39]
REN (101642532): renin [K01380; EC 3.4.23.15]
MME (101662978): neprilysin [K01389; EC 3.4.24.11]
THOP1 (101649445): thimet oligopeptidase isoform X1 [K01392; EC 3.4.24.15]
NLN (101657704): neurolysin, mitochondrial [K01393; EC 3.4.24.16]
AGTR1 (101646805): type-1 angiotensin II receptor [K04166]
AGTR2 (101644483): angiotensin II receptor type 2 [K04167]
MAS1 (101655526): proto-oncogene Mas [K04303]
CPA3 (101654939): mast cell carboxypeptidase A [K08780; EC 3.4.17.1]
ACE2 (101656395): angiotensin-converting enzyme 2 [K09708; EC 3.4.17.23]
AGT (101653271): angiotensinogen [K09821]
ANPEP (101640699): aminopeptidase N [K11140; EC 3.4.11.2]
ENPEP (101645938): glutamyl aminopeptidase [K11141; EC 3.4.11.7]
101652615: lysosomal protective protein-like [K13289; EC 3.4.16.5]
CTSA (101655929): lysosomal protective protein isoform X2 [K13289; EC 3.4.16.5]
ATP6AP2 (101643355): renin receptor [K19514]
